Carbohydrates and related molecules in Lactobacillus xiangfangensis LMG 26013
Subsystem of EMBL GEMs Lactobacillus xiangfangensis LMG 26013, a genome-scale metabolic model of Lactobacillus xiangfangensis LMG 26013. It holds 11 reactions and 8 genes.
The model file names no subsystems; reactions are grouped by the subsystem or pathway that their identifiers have in BiGG, VMH, KEGG or MetaCyc, so a group may be only a fragment of its pathway.

- L-Arabinose + H+ + NADPH <-> NADP+ + L Arabinitol in the cytosol. Arabinose reductase (EC 1.1.1.2, 1.1.1.21), encoded by WP_057705495.1.
- H2O + Cellobiose -> 2 D-Glucose in the extracellular space. Beta glucosidase  cellobiose (EC 3.2.1.21, 3.2.1.74), encoded by WP_057705638.1.
- H2O + Alpha Methyl D glucoside -> D-Glucose + Methanol in the extracellular space. Beta glucosidase  methyl alpha D glucoside (EC 3.2.1.21), encoded by WP_057705638.1.
- H2O + Beta Methylglucoside -> D-Glucose + Methanol in the extracellular space. Beta glucosidase (EC 3.2.1.21), encoded by WP_057705638.1.
- 2 Glyoxylate + H+ -> CO2 + 2 Hydroxy 3 oxopropanoate in the cytosol. Glyoxalate carboligase (EC 4.1.1.47), encoded by WP_057707545.1.
- (R)-Glycerate + NAD+ <-> H+ + NADH + 2 Hydroxy 3 oxopropanoate in the cytosol. 2 hydroxy 3 oxopropionate reductase  NAD (EC 1.1.1, 1.1.1.60), encoded by WP_057707885.1.
- ATP + D Gluconate -> 6-Phospho-D-gluconate + ADP + H+ in the cytosol. Gluconokinase (EC 2.7.1.12), encoded by WP_057705180.1.
- 2 H2O + Dextrin -> 2 D-Glucose in the cytosol. Maltodextrin glucosidase  dextrin, encoded by WP_057706236.1.
- Beta D glucose 6 phosphate <-> Beta D Glucose 1 phosphate in the cytosol. B phosphoglucomutase (EC 5.4.2.6), encoded by WP_016265827.1.
- H2O + Salicin 6-phosphate -> D-Glucose 6-phosphate + 2 Hydroxymethyl phenol in the cytosol. Salicin 6 phosphate glucohydrolase (EC 3.2.1.86), encoded by WP_057707365.1.
- FADH2 [cytosol] + 2 H+ [extracellular space] + Menaquinone 7 [cytosol] -> FAD [cytosol] + 2 H+ [cytosol] + Menaquinol 7 [cytosol]. Succinate dehydrogenase, no gene assigned.

Genes: WP_057705495.1, WP_057705638.1, WP_057707545.1, WP_057705180.1, WP_057707885.1, WP_057706236.1, WP_016265827.1, WP_057707365.1